Glycine biosynthesis in Klebsiella aerogenes KCTC 2190

Class: Amino-acid biosynthesis. Proteins placed by automatic annotation (unreviewed entries).

Sub-pathway: glycine from L-serine
Step 1 of 1: glycine hydroxymethyltransferase (EC 2.1.2.1). Genes: glyA (EAE_00830, A0A0H3FJX2)
  (6R)-5,10-methylene-5,6,7,8-tetrahydrofolate + glycine + H2O = (6S)-5,6,7,8-tetrahydrofolate + L-serine [RHEA:15481]
